Organism: Diaporthe ampelina. Proteins placed by automatic annotation (unreviewed entries).

Member: UDP-N-acetylglucosamine--dolichyl-phosphate N-acetylglucosaminephosphotransferase (EC 2.7.8.15). Genes: UCDDA912_g04006 (A0A0G2FNY5)
  a di-trans,poly-cis-dolichyl phosphate + UDP-N-acetyl-alpha-D-glucosamine = an N-acetyl-alpha-D-glucosaminyl-diphospho-di-trans,poly-cis-dolichol + UMP [RHEA:13289]
Member: dolichyldiphosphatase (EC 3.6.1.43). Genes: UCDDA912_g04465 (A0A0G2FND0)
  a di-trans,poly-cis-dolichyl diphosphate + H2O = a di-trans,poly-cis-dolichyl phosphate + phosphate + H(+) [RHEA:14385]
Member: dolichyl-phosphate-mannose--protein mannosyltransferase (EC 2.4.1.109). Genes: UCDDA912_g02848 (A0A0G2FSP4)
  a di-trans,poly-cis-dolichyl beta-D-mannosyl phosphate + L-seryl-[protein] = 3-O-(alpha-D-mannosyl)-L-seryl-[protein] + a di-trans,poly-cis-dolichyl phosphate + H(+) [RHEA:17377]
  a di-trans,poly-cis-dolichyl beta-D-mannosyl phosphate + L-threonyl-[protein] = 3-O-(alpha-D-mannosyl)-L-threonyl-[protein] + a di-trans,poly-cis-dolichyl phosphate + H(+) [RHEA:53396]
Member: dolichyl-phosphate beta-D-mannosyltransferase (EC 2.4.1.83). Genes: UCDDA912_g03147 (A0A0G2IB35)
  a di-trans,poly-cis-dolichyl phosphate + GDP-alpha-D-mannose = a di-trans,poly-cis-dolichyl beta-D-mannosyl phosphate + GDP [RHEA:21184]
Member: dolichyl-diphosphooligosaccharide--protein glycotransferase (EC 2.4.99.18). Genes: UCDDA912_g08407 (A0A0G2H8U6)
  a di-trans,poly-cis-dolichyl diphosphooligosaccharide + L-asparaginyl-[protein] = N(4)-(oligosaccharide-(1->4)-N-acetyl-beta-D-glucosaminyl-(1->4)-N-acetyl-beta-D-glucosaminyl)-L-asparaginyl-[protein] + a di-trans,poly-cis-dolichyl diphosphate + H(+) [RHEA:22980]
Member: GDP-Man:Man2GlcNAc2-PP-dolichol alpha-1,6-mannosyltransferase (EC 2.4.1.257); GDP-Man:Man1GlcNAc2-PP-dolichol alpha-1,3-mannosyltransferase (EC 2.4.1.132). Genes: UCDDA912_g01906 (A0A0G2HTK3)
  an alpha-D-Man-(1->3)-beta-D-Man-(1->4)-beta-D-GlcNAc-(1->4)-alpha-D-GlcNAc-diphospho-di-trans,poly-cis-dolichol + GDP-alpha-D-mannose = an alpha-D-Man-(1->3)-[alpha-D-Man-(1->6)]-beta-D-Man-(1->4)-beta-D-GlcNAc-(1->4)-alpha-D-GlcNAc-diphospho-di-trans,poly-cis-dolichol + GDP + H(+) [RHEA:29519]
  a beta-D-Man-(1->4)-beta-D-GlcNAc-(1->4)-alpha-D-GlcNAc-diphospho-di-trans,poly-cis-dolichol + GDP-alpha-D-mannose = an alpha-D-Man-(1->3)-beta-D-Man-(1->4)-beta-D-GlcNAc-(1->4)-alpha-D-GlcNAc-diphospho-di-trans,poly-cis-dolichol + GDP + H(+) [RHEA:29515]
Member: GDP-Man:Man3GlcNAc2-PP-dolichol alpha-1,2-mannosyltransferase (EC 2.4.1.131). Genes: UCDDA912_g04854 (A0A0G2FL95)
  an alpha-D-Man-(1->3)-[alpha-D-Man-(1->6)]-beta-D-Man-(1->4)-beta-D-GlcNAc-(1->4)-alpha-D-GlcNAc-diphospho-di-trans,poly-cis-dolichol + 2 GDP-alpha-D-mannose = an alpha-D-Man-(1->2)-alpha-D-Man-(1->2)-alpha-D-Man-(1->3)-[alpha-D-Man-(1->6)]-beta-D-Man-(1->4)-beta-D-GlcNAc-(1->4)-alpha-D-GlcNAc-diphospho-di-trans,poly-cis-dolichol + 2 GDP + 2 H(+) [RHEA:29523]
Member: dolichyl-P-Man:Man5GlcNAc2-PP-dolichol alpha-1,3-mannosyltransferase (EC 2.4.1.258). Genes: UCDDA912_g01575 (A0A0G2FVQ4)
  an alpha-D-Man-(1->2)-alpha-D-Man-(1->2)-alpha-D-Man-(1->3)-[alpha-D-Man-(1->6)]-beta-D-Man-(1->4)-beta-D-GlcNAc-(1->4)-alpha-D-GlcNAc-diphospho-di-trans,poly-cis-dolichol + a di-trans,poly-cis-dolichyl beta-D-mannosyl phosphate = an alpha-D-Man-(1->2)-alpha-D-Man-(1->2)-alpha-D-Man-(1->3)-[alpha-D-Man-(1->3)-alpha-D-Man-(1->6)]-beta-D-Man-(1->4)-beta-D-GlcNAc-(1->4)-alpha-D-GlcNAc-diphospho-di-trans,poly-cis-dolichol + a di-trans,poly-cis-dolichyl phosphate + H(+) [RHEA:29527]
Member: dolichyl-P-Man:Man7GlcNAc2-PP-dolichol alpha-1,6-mannosyltransferase (EC 2.4.1.260). Genes: UCDDA912_g01627 (A0A0G2FWL7)
  an alpha-D-Man-(1->2)-alpha-D-Man-(1->2)-alpha-D-Man-(1->3)-[alpha-D-Man-(1->2)-alpha-D-Man-(1->3)-alpha-D-Man-(1->6)]-beta-D-Man-(1->4)-beta-D-GlcNAc-(1->4)-alpha-D-GlcNAc-diphospho-di-trans,poly-cis-dolichol + a di-trans,poly-cis-dolichyl beta-D-mannosyl phosphate = an alpha-D-Man-(1->2)-alpha-D-Man-(1->2)-alpha-D-Man-(1->3)-[alpha-D-Man-(1->2)-alpha-D-Man-(1->3)-[alpha-D-Man-(1->6)]-alpha-D-Man-(1->6)]-beta-D-Man-(1->4)-beta-D-GlcNAc-(1->4)-alpha-D-GlcNAc-diphospho-di-trans,poly-cis-dolichol + a di-trans,poly-cis-dolichyl phosphate + H(+) [RHEA:29535]
Member: dolichyl-P-Glc:Glc1Man9GlcNAc2-PP-dolichol alpha-1,3-glucosyltransferase (EC 2.4.1.265). Genes: UCDDA912_g01139 (A0A0G2HVW9)
  an alpha-D-Glc-(1->3)-alpha-D-Man-(1->2)-alpha-D-Man-(1->2)-alpha-D-Man-(1->3)-[alpha-D-Man-(1->2)-alpha-D-Man-(1->3)-[alpha-D-Man-(1->2)-alpha-D-Man-(1->6)]-alpha-D-Man-(1->6)]-beta-D-Man-(1->4)-beta-D-GlcNAc-(1->4)-alpha-D-GlcNAc-diphospho-di-trans,poly-cis-dolichol + a di-trans,poly-cis-dolichyl beta-D-glucosyl phosphate = an alpha-D-Glc-(1->3)-alpha-D-Glc-(1->3)-alpha-D-Man-(1->2)-alpha-D-Man-(1->2)-alpha-D-Man-(1->3)-[alpha-D-Man-(1->2)-alpha-D-Man-(1->3)-[alpha-D-Man-(1->2)-alpha-D-Man-(1->6)]-alpha-D-Man-(1->6)]-beta-D-Man-(1->4)-beta-D-GlcNAc-(1->4)-alpha-D-GlcNAc-diphospho-di-trans,poly-cis-dolichol + a di-trans,poly-cis-dolichyl phosphate + H(+) [RHEA:31307]
Member: ditrans,polycis-polyprenyl diphosphate synthase [(2E,6E)-farnesyl diphosphate specific] (EC 2.5.1.87). Genes: UCDDA912_g03170 (A0A0G2FS41)
  n isopentenyl diphosphate + (2E,6E)-farnesyl diphosphate = a di-trans,poly-cis-polyprenyl diphosphate + n diphosphate [RHEA:53008]
Member: dolichyl-phosphate-mannose--protein mannosyltransferase (EC 2.4.1.109). Genes: UCDDA912_g01865 (A0A0G2FVA5), UCDDA912_g01241 (A0A0G2FXE7)
  a di-trans,poly-cis-dolichyl beta-D-mannosyl phosphate + L-threonyl-[protein] = 3-O-(alpha-D-mannosyl)-L-threonyl-[protein] + a di-trans,poly-cis-dolichyl phosphate + H(+) [RHEA:53396]
  a di-trans,poly-cis-dolichyl beta-D-mannosyl phosphate + L-seryl-[protein] = 3-O-(alpha-D-mannosyl)-L-seryl-[protein] + a di-trans,poly-cis-dolichyl phosphate + H(+) [RHEA:17377]
Member: mannosyl-oligosaccharide 1,2-alpha-mannosidase (EC 3.2.1.113). Genes: UCDDA912_g05089 (A0A0G2FLL2)
  N(4)-(alpha-D-Man-(1->2)-alpha-D-Man-(1->2)-alpha-D-Man-(1->3)-[alpha-D-Man-(1->2)-alpha-D-Man-(1->3)-[alpha-D-Man-(1->2)-alpha-D-Man-(1->6)]-alpha-D-Man-(1->6)]-beta-D-Man-(1->4)-beta-D-GlcNAc-(1->4)-beta-D-GlcNAc)-L-asparaginyl-[protein] (N-glucan mannose isomer 9A1,2,3B1,2,3) + 4 H2O = N(4)-(alpha-D-Man-(1->3)-[alpha-D-Man-(1->3)-[alpha-D-Man-(1->6)]-alpha-D-Man-(1->6)]-beta-D-Man-(1->4)-beta-D-GlcNAc-(1->4)-beta-D-GlcNAc)-L-asparaginyl-[protein] (N-glucan mannose isomer 5A1,2) + 4 beta-D-mannose [RHEA:56008]
  N(4)-(alpha-D-Man-(1->2)-alpha-D-Man-(1->2)-alpha-D-Man-(1->3)-[alpha-D-Man-(1->3)-[alpha-D-Man-(1->2)-alpha-D-Man-(1->6)]-alpha-D-Man-(1->6)]-beta-D-Man-(1->4)-beta-D-GlcNAc-(1->4)-beta-D-GlcNAc)-L-asparaginyl-[protein] (N-glucan mannose isomer 8A1,2,3B1,3) + 3 H2O = N(4)-(alpha-D-Man-(1->3)-[alpha-D-Man-(1->3)-[alpha-D-Man-(1->6)]-alpha-D-Man-(1->6)]-beta-D-Man-(1->4)-beta-D-GlcNAc-(1->4)-beta-D-GlcNAc)-L-asparaginyl-[protein] (N-glucan mannose isomer 5A1,2) + 3 beta-D-mannose [RHEA:56028]
Member: mannosyl-oligosaccharide 1,2-alpha-mannosidase (EC 3.2.1.113). Genes: UCDDA912_g05478 (A0A0G2FKC9)
  N(4)-(alpha-D-Man-(1->2)-alpha-D-Man-(1->2)-alpha-D-Man-(1->3)-[alpha-D-Man-(1->3)-[alpha-D-Man-(1->2)-alpha-D-Man-(1->6)]-alpha-D-Man-(1->6)]-beta-D-Man-(1->4)-beta-D-GlcNAc-(1->4)-beta-D-GlcNAc)-L-asparaginyl-[protein] (N-glucan mannose isomer 8A1,2,3B1,3) + 3 H2O = N(4)-(alpha-D-Man-(1->3)-[alpha-D-Man-(1->3)-[alpha-D-Man-(1->6)]-alpha-D-Man-(1->6)]-beta-D-Man-(1->4)-beta-D-GlcNAc-(1->4)-beta-D-GlcNAc)-L-asparaginyl-[protein] (N-glucan mannose isomer 5A1,2) + 3 beta-D-mannose [RHEA:56028]
  N(4)-(alpha-D-Man-(1->2)-alpha-D-Man-(1->2)-alpha-D-Man-(1->3)-[alpha-D-Man-(1->2)-alpha-D-Man-(1->3)-[alpha-D-Man-(1->2)-alpha-D-Man-(1->6)]-alpha-D-Man-(1->6)]-beta-D-Man-(1->4)-beta-D-GlcNAc-(1->4)-beta-D-GlcNAc)-L-asparaginyl-[protein] (N-glucan mannose isomer 9A1,2,3B1,2,3) + 4 H2O = N(4)-(alpha-D-Man-(1->3)-[alpha-D-Man-(1->3)-[alpha-D-Man-(1->6)]-alpha-D-Man-(1->6)]-beta-D-Man-(1->4)-beta-D-GlcNAc-(1->4)-beta-D-GlcNAc)-L-asparaginyl-[protein] (N-glucan mannose isomer 5A1,2) + 4 beta-D-mannose [RHEA:56008]
Other members. Genes: UCDDA912_g09792 (A0A0G2F7S2), UCDDA912_g05904 (A0A0G2FIY2), UCDDA912_g05611 (A0A0G2FJ16), UCDDA912_g04977 (A0A0G2FKX8), UCDDA912_g04043 (A0A0G2FPE8), UCDDA912_g03845 (A0A0G2FQ71), UCDDA912_g03764 (A0A0G2FQC4), UCDDA912_g01079 (A0A0G2FYL2), UCDDA912_g00820 (A0A0G2FZ08), UCDDA912_g00512 (A0A0G2G065), UCDDA912_g10238 (A0A0G2H3K4), UCDDA912_g02238 (A0A0G2HSI7), UCDDA912_g08467 (A0A0G2HU14), UCDDA912_g02450 (A0A0G2ID15), UCDDA912_g01618 (A0A0G2IEU6), UCDDA912_g00181 (A0A0G2IGQ3)

Pathway: protein glycosylation (protein modification) in Diaporthe ampelina.
